Organism: Lishizhenia tianjinensis. Proteins placed by automatic annotation (unreviewed entries).

Sub-pathway: pyridoxal 5'-phosphate from pyridoxine 5'-phosphate
Step 1 of 1: pyridoxal 5'-phosphate synthase (EC 1.4.3.5). Genes: pdxH (SAMN05216474_0093, A0A1I6XCV2)
  pyridoxine 5'-phosphate + O2 = pyridoxal 5'-phosphate + H2O2 [RHEA:15149]
  pyridoxamine 5'-phosphate + O2 + H2O = pyridoxal 5'-phosphate + H2O2 + NH4(+) [RHEA:15817]

Pathway: pyridoxal 5'-phosphate salvage (cofactor metabolism) in Lishizhenia tianjinensis.
